RNA polymerase in Lachnoanaerobaculum umeaense DSM 23576

Genome GCF_003589745.1 (Clostridia); 8 of 16 orthologous groups present.

- RpoA, DNA-directed RNA polymerase, alpha subunit/40 kD subunit (COG0202): D4A81_RS03535 (WP_111525429.1, 317 aa), D4A81_RS05980 (WP_111525005.1, 596 aa)
- RpoB, DNA-directed RNA polymerase, beta subunit/140 kD subunit (COG0085): D4A81_RS10730 (WP_111524047.1, 1302 aa)
- RpoC, DNA-directed RNA polymerase, beta' subunit/160 kD subunit (COG0086): D4A81_RS10725 (WP_111524048.1, 1250 aa)
- RpoD, DNA-directed RNA polymerase, sigma subunit (sigma70/sigma32) (COG0568): D4A81_RS03280 (WP_172621807.1, 385 aa), D4A81_RS05550 (WP_111524128.1, 385 aa), D4A81_RS08150 (WP_111524360.1, 172 aa)
- RpoE, DNA-directed RNA polymerase specialized sigma subunit, sigma24 family (COG1595): D4A81_RS03550 (WP_111525432.1, 190 aa), D4A81_RS06850 (WP_111524226.1, 175 aa)
- RpoN, DNA-directed RNA polymerase specialized sigma subunit, sigma54 homolog (COG1508): D4A81_RS12755 (WP_111525801.1, 447 aa)
- RpoZ, DNA-directed RNA polymerase, subunit K/omega (COG1758): D4A81_RS05635 (WP_007591751.1, 81 aa)
- RPC10, DNA-directed RNA polymerase, subunit RPC12/RpoP, contains C4-type Zn-finger (COG1996): D4A81_RS05450 (WP_111524109.1, 422 aa)
Not found in this genome: RpoE (COG3343), RpoEps (COG5503), RpoF (COG1460), FliA (COG1191), RPB5 (COG2012), RPB7 (COG1095), RPB9 (COG1594), RPB11 (COG1761)
